Organism: Methylophaga sulfidovorans. Proteins placed by automatic annotation (unreviewed entries).

Member: anhydro-N-acetylmuramic acid kinase (EC 2.7.1.170). Genes: anmK (SAMN04488079_1194, A0A1I4BH72)
  1,6-anhydro-N-acetyl-beta-muramate + ATP + H2O = N-acetyl-D-muramate 6-phosphate + ADP + H(+) [RHEA:24952]

Pathway: 1,6-anhydro-N-acetylmuramate degradation (amino-sugar metabolism) in Methylophaga sulfidovorans.
